Peptidoglycan recycling in Sulfobacillus thermosulfidooxidans DSM 9293

Class: Cell wall biogenesis. Proteins placed by automatic annotation (unreviewed entries).

Member: anhydro-N-acetylmuramic acid kinase (EC 2.7.1.170). Genes: anmK (SAMN00768000_1850, A0A1W1WEV7)
  1,6-anhydro-N-acetyl-beta-muramate + ATP + H2O = N-acetyl-D-muramate 6-phosphate + ADP + H(+) [RHEA:24952]
